Riboflavin biosynthesis in Kingella kingae ATCC 23330

Class: Cofactor biosynthesis. Proteins placed by automatic annotation (unreviewed entries).

Sub-pathway: 2-hydroxy-3-oxobutyl phosphate from D-ribulose 5-phosphate
Step 1 of 1: 3,4-dihydroxy-2-butanone-4-phosphate synthase (EC 4.1.99.12). Genes: ribBA (HMPREF0476_1218, F5S7N5)
  D-ribulose 5-phosphate = (2S)-2-hydroxy-3-oxobutyl phosphate + formate + H(+) [RHEA:18457]

Sub-pathway: 5-amino-6-(D-ribitylamino)uracil from GTP
Step 1 of 4: GTP cyclohydrolase II (EC 3.5.4.25). Genes: ribA (HMPREF0476_1756, F5S973)
  GTP + 4 H2O = 2,5-diamino-6-hydroxy-4-(5-phosphoribosylamino)-pyrimidine + formate + 2 phosphate + 3 H(+) [RHEA:23704]
Step 2 of 4: diaminohydroxyphosphoribosylaminopyrimidine deaminase (EC 3.5.4.26); 5-amino-6-(5-phosphoribosylamino)uracil reductase (EC 1.1.1.193). Genes: ribD (HMPREF0476_2016, F5S9Y3)
  2,5-diamino-6-hydroxy-4-(5-phosphoribosylamino)-pyrimidine + H2O + H(+) = 5-amino-6-(5-phospho-D-ribosylamino)uracil + NH4(+) [RHEA:21868]
  5-amino-6-(5-phospho-D-ribitylamino)uracil + NADP(+) = 5-amino-6-(5-phospho-D-ribosylamino)uracil + NADPH + H(+) [RHEA:17845]

Sub-pathway: riboflavin from 2-hydroxy-3-oxobutyl phosphate and 5-amino-6-(D-ribitylamino)uracil
Step 1 of 2: 6,7-dimethyl-8-ribityllumazine synthase (EC 2.5.1.78). Genes: ribH (HMPREF0476_1058, F5S775)
  (2S)-2-hydroxy-3-oxobutyl phosphate + 5-amino-6-(D-ribitylamino)uracil = 6,7-dimethyl-8-(1-D-ribityl)lumazine + phosphate + 2 H2O + H(+) [RHEA:26152]
